A KEGG organism pathway
Organism: Latilactobacillus sakei subsp. sakei (Prokaryotes > Bacteria > Bacilli > Latilactobacillus)
The steps and any description are KEGG's general ones. This genome's genes are matched to them by orthology.

[Interactions and regulation (reference wiring, genes placed by orthology)]
- beta-Lactam antibiotics inhibits pbp1A, pbp1B, pbp2A and lmrA.
- beta-Lactam antibiotics indirectly activates oppA group (oppA, oppB, oppC, oppD, oppF, LCA_0551 [oppA]).

[Genes]
- LCA_0551: Putative oligopeptide ABC transporter, substrate-binding lipoprotein precursor [K15580]
- oppA (LCA_0702): Oligopeptide ABC transporter, substrate-binding lipoprotein precursor [K15580]
- oppB (LCA_0703): Oligopeptide ABC transporter, membrane-spanning subunit [K15581]
- oppC (LCA_0704): Oligopeptide ABC transporter, membrane-spanning subunit [K15582]
- oppD (LCA_0705): Oligopeptide ABC transporter, ATP-binding subunit [K15583]
- oppF (LCA_0706): Oligopeptide ABC transporter, ATP-binding subunit [K10823]
- lmrA (LCA_0232): Multidrug ABC exporter, ATP-binding and membrane-spanning/permease subunits [K18104; EC 7.6.2.2]
- pbp1A (LCA_0917): Bifunctional glycosyltransferase/transpeptidase penicillin-binding protein 1A [K05366; EC 2.4.99.28, 3.4.16.4]
- pbp1B (LCA_0416): Bifunctional glycosyltransferase/transpeptidase penicillin-binding protein 1B [K03693]
- pbp2A (LCA_0621): Bifunctional glycolsyltransferase/transpeptidase penicillin binding protein 2A [K12555; EC 2.4.99.28, 3.4.16.4]

The pathway described above: beta-Lactam resistance - Latilactobacillus sakei subsp. sakei
KEGG pathway lsa01501
Class: Human Diseases > Drug resistance: antimicrobial

The beta-lactam antibiotics are the most widely used group of antibiotics, which exert their effect by interfering with the structural crosslinking of peptidoglycans in bacterial cell walls. Over the past decades, a rapid increase in the number of beta-lactam-resistant clinical isolates is observed. Bacterial resistance to beta-lactam antibiotics can be achieved by any of the following strategies: producing inactivating enzymes called beta-lactamases, altering the beta-lactam targets of penicillin-binding proteins (PBPs), reducing transport of beta-lactams into the periplasmic space via changes in porins, and using the mechanisms for exclusion of beta-lactams by way of efflux pumps. Resistance may result from intrinsic properties of organisms, through gene mutations, and through plasmid- and transposon-specified genes.
